Glycolysis / Gluconeogenesis - Capsella rubella (pink shepherd's-purse)
KEGG pathway crb00010
Organism: Capsella rubella (pink shepherd's-purse) (Eukaryotes > Plants > Eudicots > Mustard family)
Projected from a reference pathway through KEGG orthologs, so not all of it need apply to this organism.
Class: Metabolism > Carbohydrate metabolism

[Glycolysis (Embden-Meyerhof pathway), glucose => pyruvate (module M00001, complete in this genome)]
(1) alpha-D-Glucose => alpha-D-Glucose 6-phosphate. ATP + alpha-D-Glucose <=> ADP + alpha-D-Glucose 6-phosphate (R01786, EC 2.7.1.1). Catalysed by hexokinase: 17880070, 17880873, 17891119, 17891428, 17897056, 17899502.
(2) alpha-D-Glucose 6-phosphate <=> D-Fructose 6-phosphate (R13199, EC 5.3.1.9). Catalysed by glucose-6-phosphate isomerase: 17875467, 17879752.
(3) D-Fructose 6-phosphate => D-Fructose 1,6-bisphosphate. ATP + D-Fructose 6-phosphate <=> ADP + D-Fructose 1,6-bisphosphate (R00756, EC 2.7.1.11). Catalysed by 6-phosphofructokinase 1: 17876211, 17876359, 17877540, 17878303, 17878415, 17887100, 17890192.
(4) D-Fructose 1,6-bisphosphate <=> Glycerone phosphate + D-Glyceraldehyde 3-phosphate (R01068, EC 4.1.2.13). Catalysed by fructose-bisphosphate aldolase, class I: 17878933, 17879380, 17879798, 17882768, 17886402, 17887009, 17888660, 17889665.
(5) Glycerone phosphate <=> D-Glyceraldehyde 3-phosphate. D-Glyceraldehyde 3-phosphate <=> Glycerone phosphate (R01015, EC 5.3.1.1). Catalysed by triosephosphate isomerase (TIM): 17885978, 17887816.
(6) D-Glyceraldehyde 3-phosphate <=> 3-Phospho-D-glyceroyl phosphate. D-Glyceraldehyde 3-phosphate + Orthophosphate + NAD+ <=> 3-Phospho-D-glyceroyl phosphate + NADH + H+ (R01061, EC 1.2.1.12). Catalysed by glyceraldehyde 3-phosphate dehydrogenase (phosphorylating): 17893536, 17894806, 17899687, 17900036.
(7) 3-Phospho-D-glyceroyl phosphate <=> 3-Phospho-D-glycerate. ATP + 3-Phospho-D-glycerate <=> ADP + 3-Phospho-D-glyceroyl phosphate (R01512, EC 2.7.2.3). Catalysed by phosphoglycerate kinase: 17892516, 17894949.
(8) 3-Phospho-D-glycerate <=> 2-Phospho-D-glycerate. 2-Phospho-D-glycerate <=> 3-Phospho-D-glycerate (R01518, EC 5.4.2.11, 5.4.2.12). Catalysed by 2,3-bisphosphoglycerate-dependent phosphoglycerate mutase: 17896406, 17898245; 2,3-bisphosphoglycerate-independent phosphoglycerate mutase: 17890745, 17899490; 2,3-bisphosphoglycerate-dependent phosphoglycerate mutase: 17886919.
(9) 2-Phospho-D-glycerate <=> Phosphoenolpyruvate. 2-Phospho-D-glycerate <=> Phosphoenolpyruvate + H2O (R00658, EC 4.2.1.11). Catalysed by enolase 1/2/3: 111832036, 17886426, 17889501, 17889956.
(10) Phosphoenolpyruvate => Pyruvate. ATP + Pyruvate <=> ADP + Phosphoenolpyruvate (R00200, EC 2.7.1.40). Catalysed by pyruvate kinase: 111830727, 17875041, 17876091, 17876756, 17877825, 17883233, 17885076, 17885232, 17888500, 17891034, 17893703, 17900850.

[Gluconeogenesis, oxaloacetate => fructose-6P (module M00003, complete in this genome)]
(1) Oxaloacetate => Phosphoenolpyruvate. ATP + Oxaloacetate <=> ADP + Phosphoenolpyruvate + CO2 (R00341, EC 4.1.1.49). Catalysed by phosphoenolpyruvate carboxykinase (ATP): 17877231, 17879687.
(2) Phosphoenolpyruvate <=> 2-Phospho-D-glycerate. Reaction R00658 (111832036, 17886426, 17889501, 17889956), as in step 9 of module M00001.
(3) 2-Phospho-D-glycerate <=> 3-Phospho-D-glycerate. Reaction R01518 (17896406, 17898245, 17890745, 17899490, 17886919), as in step 8 of module M00001.
(4) 3-Phospho-D-glycerate <=> 3-Phospho-D-glyceroyl phosphate. Reaction R01512 (17892516, 17894949), as in step 7 of module M00001.
(5) 3-Phospho-D-glyceroyl phosphate <=> D-Glyceraldehyde 3-phosphate. Reaction R01061 (17893536, 17894806, 17899687, 17900036), as in step 6 of module M00001.
(6) D-Glyceraldehyde 3-phosphate <=> Glycerone phosphate. Reaction R01015 (17885978, 17887816), as in step 5 of module M00001.
(7) Glycerone phosphate + D-Glyceraldehyde 3-phosphate <=> D-Fructose 1,6-bisphosphate. Reaction R01068 (17878933, 17879380, 17879798, 17882768, 17886402, 17887009, 17888660, 17889665), as in step 4 of module M00001.
(8) D-Fructose 1,6-bisphosphate => D-Fructose 6-phosphate. D-Fructose 1,6-bisphosphate + H2O <=> D-Fructose 6-phosphate + Orthophosphate (R00762, EC 3.1.3.11). Catalysed by fructose-1,6-bisphosphatase I: 17874985, 17887135, 17897846.

[Pyruvate oxidation, pyruvate => acetyl-CoA (module M00307, complete in this genome)]
(1) Pyruvate + Thiamin diphosphate => 2-(alpha-Hydroxyethyl)thiamine diphosphate. Pyruvate + Thiamin diphosphate <=> 2-(alpha-Hydroxyethyl)thiamine diphosphate + CO2 (R00014, EC 1.2.4.1, 4.1.1.1). Catalysed by pyruvate dehydrogenase E1 component subunit alpha: 17895201, 17896947, 17898862; pyruvate dehydrogenase E1 component subunit beta: 17875054, 17889257, 17897316; pyruvate decarboxylase: 17875390, 17880643, 17882212.
(2) 2-(alpha-Hydroxyethyl)thiamine diphosphate + Enzyme N6-(lipoyl)lysine <=> [Dihydrolipoyllysine-residue acetyltransferase] S-acetyldihydrolipoyllysine + Thiamin diphosphate (R03270, EC 1.2.4.1). Catalysed by pyruvate dehydrogenase E1 component subunit alpha: 17895201, 17896947, 17898862; pyruvate dehydrogenase E1 component subunit beta: 17875054, 17889257, 17897316.
(3) [Dihydrolipoyllysine-residue acetyltransferase] S-acetyldihydrolipoyllysine <=> Acetyl-CoA + Enzyme N6-(dihydrolipoyl)lysine. Acetyl-CoA + Enzyme N6-(dihydrolipoyl)lysine <=> CoA + [Dihydrolipoyllysine-residue acetyltransferase] S-acetyldihydrolipoyllysine (R02569, EC 2.3.1.12). Catalysed by pyruvate dehydrogenase E2 component (dihydrolipoyllysine-residue acetyltransferase): 17885786, 17886636, 17893450, 17897677, 17899372.
* Alternative to steps 1-3: Pyruvate => Acetyl-CoA. Pyruvate + CoA + NAD+ <=> Acetyl-CoA + CO2 + NADH + H+ (R00209, EC 1.2.1.104). Catalysed by pyruvate dehydrogenase E1 component subunit alpha: 17895201, 17896947, 17898862; pyruvate dehydrogenase E1 component subunit beta: 17875054, 17889257, 17897316; dihydrolipoyl dehydrogenase: 17880512, 17890612, 17893862, 17899685; pyruvate dehydrogenase E2 component (dihydrolipoyllysine-residue acetyltransferase): 17885786, 17886636, 17893450, 17897677, 17899372.
(4) Enzyme N6-(dihydrolipoyl)lysine <=> Enzyme N6-(lipoyl)lysine. Enzyme N6-(dihydrolipoyl)lysine + NAD+ <=> Enzyme N6-(lipoyl)lysine + NADH + H+ (R07618, EC 1.8.1.4). Catalysed by dihydrolipoyl dehydrogenase: 17880512, 17890612, 17893862, 17899685.

[Further reactions]
* alpha-D-Glucose <=> beta-D-Glucose (R01602, EC 5.1.3.3). Catalysed by aldose 1-epimerase: 17883403, 17885872, 17893566.
* beta-D-Glucose => beta-D-Glucose 6-phosphate. ATP + beta-D-Glucose <=> ADP + beta-D-Glucose 6-phosphate (R01600, EC 2.7.1.1). Catalysed by hexokinase: 17880070, 17880873, 17891119, 17891428, 17897056, 17899502.
* alpha-D-Glucose 6-phosphate <=> beta-D-Glucose 6-phosphate (R02739, EC 5.1.3.15, 5.3.1.9). Catalysed by glucose-6-phosphate 1-epimerase: 17876382, 17876434, 17877647, 17879899, 17884276, 17886421, 17891262; glucose-6-phosphate isomerase: 17875467, 17879752.
* alpha-D-Glucose 6-phosphate <=> beta-D-Fructose 6-phosphate (R02740, EC 5.3.1.9). Catalysed by glucose-6-phosphate isomerase: 17875467, 17879752.
* D-Fructose 6-phosphate <=> D-Fructose 1,6-bisphosphate. Diphosphate + D-Fructose 6-phosphate <=> Orthophosphate + D-Fructose 1,6-bisphosphate (R00764, EC 2.7.1.90). Catalysed by diphosphate-dependent phosphofructokinase: 17884217, 17895028, 17897353, 17900458.
* D-Glyceraldehyde 3-phosphate => 3-Phospho-D-glycerate. D-Glyceraldehyde 3-phosphate + NADP+ + H2O <=> 3-Phospho-D-glycerate + NADPH + H+ (R01058, EC 1.2.1.9). Catalysed by glyceraldehyde-3-phosphate dehydrogenase (NADP+): 17888517.
* 2,3-Bisphospho-D-glycerate => 2-Phospho-D-glycerate. 2,3-Bisphospho-D-glycerate + H2O <=> 2-Phospho-D-glycerate + Orthophosphate (R09532, EC 3.1.3.80). Catalysed by multiple inositol-polyphosphate phosphatase / 2,3-bisphosphoglycerate 3-phosphatase: 17896695.
* Pyruvate <=> Phosphoenolpyruvate. ATP + Pyruvate + Orthophosphate <=> AMP + Phosphoenolpyruvate + Diphosphate (R00206, EC 2.7.9.1). Catalysed by pyruvate, orthophosphate dikinase: 17878315.
* Acetate => Acetyl-CoA. ATP + Acetate + CoA <=> AMP + Diphosphate + Acetyl-CoA (R00235, EC 6.2.1.1). Catalysed by acetyl-CoA synthetase: 17878350; acetate/butyrate---CoA ligase: 17893002.
* 2-(alpha-Hydroxyethyl)thiamine diphosphate => Acetaldehyde. Acetaldehyde + Thiamin diphosphate <=> 2-(alpha-Hydroxyethyl)thiamine diphosphate (R00755, EC 4.1.1.1). Catalysed by pyruvate decarboxylase: 17875390, 17880643, 17882212.
* Acetaldehyde <=> Acetate. Acetaldehyde + NAD+ + H2O <=> Acetate + NADH + H+ (R00710, EC 1.2.1.3). Catalysed by aldehyde dehydrogenase (NAD+): 17878325, 17880631, 17887024, 17890621, 17897436, 17900088; aldehyde dehydrogenase family 7 member A1: 17897673.
* (S)-Lactate <=> Pyruvate. (S)-Lactate + NAD+ <=> Pyruvate + NADH + H+ (R00703, EC 1.1.1.27). Catalysed by L-lactate dehydrogenase: 17880878.
* Ethanol <=> Acetaldehyde. Ethanol + NADP+ <=> Acetaldehyde + NADPH + H+ (R00746, EC 1.1.1.2). Catalysed by alcohol dehydrogenase (NADP+): 17884467, 17890130.
* Ethanol <=> Acetaldehyde. Ethanol + NAD+ <=> Acetaldehyde + NADH + H+ (R00754, EC 1.1.1.1). Catalysed by S-(hydroxymethyl)glutathione dehydrogenase / alcohol dehydrogenase: 17876385, 17876706, 17878153, 17896790, 17897077; alcohol dehydrogenase class-P: 17883670, 17895484, 17895941, 17897714.
* D-Glucose 1-phosphate <=> alpha-D-Glucose 6-phosphate (R00959, EC 5.4.2.2). Catalysed by phosphoglucomutase: 17875171, 17895909, 17900361.

[Modules complete in this genome]
* Glycolysis, core module involving three-carbon compounds (M00002)
* Gluconeogenesis, oxaloacetate => fructose-6P (M00003)
* Glycolysis (Embden-Meyerhof pathway), glucose => pyruvate (M00001)
* Pyruvate oxidation, pyruvate => acetyl-CoA (M00307)
